Organism: Punica granatum
Source: MapMan bin assignment (PLAZA 5.0)

Genes assigned to this bin (3):
- PGR142G3923
- PGR044G0132
- PGR119G0661

MapMan bin: Protein modification > phosphorylation > CAMK protein kinase superfamily > SNF1-related SnRK1 kinase complex > regulatory subunit gamma
Identifier: 18.4.5.1.3
Parent bin: Protein modification > phosphorylation > CAMK protein kinase superfamily > SNF1-related SnRK1 kinase complex
